# Base excision repair - Ancylobacter sp. TS-1
KEGG pathway anc03410
Organism: Ancylobacter sp. TS-1 (Prokaryotes > Bacteria > Alphaproteobacteria > Ancylobacter)
Projected from a reference pathway through KEGG orthologs, so not all of it need apply to this organism.
Class: Genetic Information Processing > Replication and repair

Base excision repair (BER) is the predominant DNA damage repair pathway for the processing of small base lesions, derived from oxidation and alkylation damages. BER is normally defined as DNA repair initiated by lesion-specific DNA glycosylases and completed by either of the two sub-pathways: short-patch BER where only one nucleotide is replaced and long-patch BER where 2-13 nucleotides are replaced. Each sub-pathway of BER relies on the formation of protein complexes that assemble at the site of the DNA lesion and facilitate repair in a coordinated fashion. This process of complex formation appears to provide an increase in specificity and efficiency to the BER pathway, thereby facilitating the maintenance of genome integrity by preventing the accumulation of highly toxic repair intermediates.

## Genes
* nth (GBB76_16465): endonuclease III [K10773; EC 3.2.2.-, 4.2.99.18]
* mutY (GBB76_14815): A/G-specific adenine glycosylase [K03575; EC 3.2.2.31]
* mutM (GBB76_00020): bifunctional DNA-formamidopyrimidine glycosylase/DNA-(apurinic or apyrimidinic site) lyase [K10563; EC 3.2.2.23, 4.2.99.18]
* GBB76_13565: DNA-3-methyladenine glycosylase I [K01246; EC 3.2.2.20]
* GBB76_00165: uracil-DNA glycosylase [K21929; EC 3.2.2.27]
* GBB76_03580: uracil-DNA glycosylase [K21929; EC 3.2.2.27]
* GBB76_11185: exodeoxyribonuclease III [K01142; EC 3.1.11.2]
* xth (GBB76_05055): exodeoxyribonuclease III [K01142; EC 3.1.11.2]
* polA (GBB76_13200): DNA polymerase I [K02335; EC 2.7.7.7]
* recJ (GBB76_02420): single-stranded-DNA-specific exonuclease RecJ [K07462; EC 3.1.-.-]
* ligA (GBB76_09565): NAD-dependent DNA ligase LigA [K01972; EC 6.5.1.2]
